Organism: Neisseria weixii. Proteins placed by automatic annotation (unreviewed entries).

Sub-pathway: FAD from FMN
Step 1 of 1: FAD synthase (EC 2.7.7.2); riboflavin kinase (EC 2.7.1.26). Genes: EGK74_00375 (A0A3N4N661)
  FMN + ATP + H(+) = FAD + diphosphate [RHEA:17237]
  riboflavin + ATP = FMN + ADP + H(+) [RHEA:14357]

Pathway: FAD biosynthesis (cofactor biosynthesis) in Neisseria weixii.
